SRR22360824_bin.21 (ParkinsonLab/Chicken_microbiome): tunicamycin biosynthesis
Organism: Candidatus Gallimonas gallistercoris
15 reactions and 16 genes.

1. NAD+ phosphohydrolase, EC 3.6.1.23, 3.6.1.9, 3.6.1.19
   H2O + NAD → 2 H+ + AMP + Nicotinamide ribonucleotide  (cytosol)
   Genes: k141_119031_3548_2910
   KEGG R00103; MetaNetX MNXR101861

2. FAD nucleotidohydrolase, EC 3.6.1.23, 3.6.1.9, 3.6.1.19
   H2O + FAD → 2 H+ + AMP + FMN  (cytosol)
   Genes: k141_107871_561_1970
   KEGG R00160; MetaNetX MNXR99209

3. UDP-glucose glucophosphohydrolase, EC 3.6.1.23, 3.6.1.9, 3.6.1.19
   H2O + UDP-glucose → 2 H+ + UMP + Glucose-1-phosphate  (cytosol)
   Genes: k141_3051_882_1
   MetaNetX MNXR105070

4. GTP diphosphohydrolase (diphosphate-forming), EC 3.6.1.23, 3.6.1.9, 3.6.1.19
   H2O + GTP → 2 H+ + PPi + GMP  (cytosol)
   Genes: k141_137654_1_1617
   KEGG R00426; MetaNetX MNXR102052

5. 3'-phosphoadenylyl-sulfate sulfohydrolase, EC 3.6.1.23, 3.6.1.9, 3.6.1.19
   H2O + 3-phosphoadenylylsulfate → 2 H+ + Adenosine 3-5-bisphosphate + Sulfate  (cytosol)
   Genes: k141_119254_16121_15462 or k141_167470_972_1667
   KEGG R00507; MetaNetX MNXR102378

6. Uridine triphosphate pyrophosphohydrolase, EC 3.6.1.23, 3.6.1.9, 3.6.1.19
   H2O + UTP → 2 H+ + PPi + UMP  (cytosol)
   Genes: k141_178841_3082_1925 or k141_190338_402_1583
   KEGG R00662; MetaNetX MNXR102055

7. Inosine 5'-triphosphate pyrophosphohydrolase, EC 3.6.1.23, 3.6.1.9, 3.6.1.19
   H2O + ITP → 2 H+ + PPi + IMP  (cytosol)
   Genes: k141_107871_561_1970
   KEGG R00720; MetaNetX MNXR102056

8. 2'-Deoxyguanosine 5'-triphosphate diphosphohydrolase, EC 3.6.1.23, 3.6.1.9, 3.6.1.19
   H2O + dGTP → 2 H+ + PPi + dGMP  (cytosol)
   Genes: k141_107871_561_1970
   KEGG R01855; MetaNetX MNXR102049

9. dUTP nucleotidohydrolase, EC 3.6.1.23, 3.6.1.9, 3.6.1.19
   H2O + dUTP → 2 H+ + PPi + dUMP  (cytosol)
   Genes: k141_122065_148_1398
   KEGG R02100; MetaNetX MNXR97822

10. XTP pyrophosphohydrolase, EC 3.6.1.23, 3.6.1.9, 3.6.1.19
   H2O + XTP → 2 H+ + PPi + XMP  (cytosol)
   Genes: k141_46462_508_1332 or k141_66866_2454_1633
   KEGG R02720; MetaNetX MNXR102051

11. Deamino-NAD+ nucleotidohydrolase, EC 3.6.1.23, 3.6.1.9, 3.6.1.19
   H2O + Deamido-NAD → 2 H+ + AMP + Nicotinate ribonucleotide  (cytosol)
   Genes: k141_874_2356_3501
   KEGG R03004; MetaNetX MNXR97624

12. Dephospho-CoA nucleotidohydrolase, EC 3.6.1.23, 3.6.1.9, 3.6.1.19
   H2O + Dephospho-CoA → 2 H+ + AMP + Phosphopantetheine  (cytosol)
   KEGG R03036; MetaNetX MNXR97763

13. 2'-Deoxyinosine-5'-triphosphate pyrophosphohydrolase, EC 3.6.1.23, 3.6.1.9, 3.6.1.19
   H2O + dITP → 2 H+ + PPi + dIMP  (cytosol)
   Genes: k141_53281_2093_1179
   KEGG R03531; MetaNetX MNXR102050

14. Dinucleotide nucleotidohydrolase, EC 3.6.1.23, 3.6.1.9, 3.6.1.19
   H2O + Dinucleotide → 2 Mononucleotide  (cytosol)
   Genes: k141_119254_1_1962 or k141_21779_1550_3775
   KEGG R00056; MetaNetX MNXR106363

15. inosine triphosphate pyrophosphatase, EC 3.6.1.23, 3.6.1.9, 3.6.1.19
   H2O + 6-Thioinosine-5'-triphosphate → H+ + PPi + 6-Thioinosine 5'-monophosphate  (cytosol)
   Genes: k141_192478_1613_2863
   KEGG R08243; MetaNetX MNXR111800

Genes: k141_119031_3548_2910, k141_107871_561_1970, k141_3051_882_1, k141_137654_1_1617, k141_119254_16121_15462, k141_167470_972_1667, k141_178841_3082_1925, k141_190338_402_1583, k141_122065_148_1398, k141_46462_508_1332, k141_66866_2454_1633, k141_874_2356_3501, k141_53281_2093_1179, k141_119254_1_1962, k141_21779_1550_3775, k141_192478_1613_2863